A KEGG organism pathway
Organism: Candidozyma auris (Eukaryotes > Fungi > Ascomycetes > Pichiomycetes)
Genes are placed on KEGG's reference pathway by orthology. The organism may not use every step.

[Reactions]
* 1-Phosphatidyl-D-myo-inositol => 1-Phosphatidyl-1D-myo-inositol 4-phosphate. ATP + 1-Phosphatidyl-D-myo-inositol <=> ADP + 1-Phosphatidyl-1D-myo-inositol 4-phosphate (R03361, EC 2.7.1.67). Catalysed by phosphatidylinositol 4-kinase A: CJI96_0003616; phosphatidylinositol 4-kinase type 2: CJI96_0000287; phosphatidylinositol 4-kinase B: CJI96_0001191.
* 1D-myo-Inositol 1,3,4,6-tetrakisphosphate => 1D-myo-Inositol 1,3,4,5,6-pentakisphosphate. ATP + 1D-myo-Inositol 1,3,4,6-tetrakisphosphate <=> ADP + 1D-myo-Inositol 1,3,4,5,6-pentakisphosphate (R03478, EC 2.7.1.140). Catalysed by inositol-polyphosphate multikinase: CJI96_0004955.
* 1-Phosphatidyl-D-myo-inositol => Inositol 1-phosphate. 1-Phosphatidyl-D-myo-inositol + H2O <=> Inositol 1-phosphate + 1,2-Diacyl-sn-glycerol (R03332, EC 4.6.1.13). Catalysed by 1-phosphatidylinositol phosphodiesterase: CJI96_0003752.
* 3-Oxopropanoate => Acetyl-CoA. 3-Oxopropanoate + CoA + NAD+ <=> Acetyl-CoA + CO2 + NADH + H+ (R00705, EC 1.2.1.18, 1.2.1.27). Catalysed by malonate-semialdehyde dehydrogenase (acetylating) / methylmalonate-semialdehyde dehydrogenase: CJI96_0001738.
* 3-Oxopropanoate => Acetyl-CoA. 3-Oxopropanoate + CoA + NADP+ <=> Acetyl-CoA + CO2 + NADPH + H+ (R00706, EC 1.2.1.18). Catalysed by malonate-semialdehyde dehydrogenase (acetylating) / methylmalonate-semialdehyde dehydrogenase: CJI96_0001738.
* Glycerone phosphate => D-Glyceraldehyde 3-phosphate. D-Glyceraldehyde 3-phosphate <=> Glycerone phosphate (R01015, EC 5.3.1.1). Catalysed by triosephosphate isomerase (TIM): CJI96_0000333.
* myo-Inositol => D-Glucuronate. myo-Inositol + Oxygen <=> D-Glucuronate + H2O (R01184, EC 1.13.99.1). Catalysed by inositol oxygenase: CJI96_0001655.
* 1-Phosphatidyl-D-myo-inositol => 1-Phosphatidyl-1D-myo-inositol 3-phosphate. ATP + 1-Phosphatidyl-D-myo-inositol <=> ADP + 1-Phosphatidyl-1D-myo-inositol 3-phosphate (R03362, EC 2.7.1.137). Catalysed by phosphatidylinositol 3-kinase: CJI96_0002296.
* 1-Phosphatidyl-1D-myo-inositol 3-phosphate => 1-Phosphatidyl-D-myo-inositol. 1-Phosphatidyl-1D-myo-inositol 3-phosphate + H2O <=> 1-Phosphatidyl-D-myo-inositol + Orthophosphate (R03363, EC 3.1.3.67). Catalysed by phosphatidylinositol-3,4,5-trisphosphate 3-phosphatase and dual-specificity protein phosphatase PTEN: CJI96_0001421.
* Phosphatidylinositol-3,4,5-trisphosphate => 1-Phosphatidyl-D-myo-inositol 4,5-bisphosphate. Phosphatidylinositol-3,4,5-trisphosphate + H2O <=> 1-Phosphatidyl-D-myo-inositol 4,5-bisphosphate + Orthophosphate (R04513, EC 3.1.3.67). Catalysed by phosphatidylinositol-3,4,5-trisphosphate 3-phosphatase and dual-specificity protein phosphatase PTEN: CJI96_0001421.
* 1-Phosphatidyl-D-myo-inositol 4,5-bisphosphate => 1-Phosphatidyl-1D-myo-inositol 4-phosphate. 1-Phosphatidyl-D-myo-inositol 4,5-bisphosphate + H2O <=> 1-Phosphatidyl-1D-myo-inositol 4-phosphate + Orthophosphate (R04404, EC 3.1.3.36). Catalysed by synaptojanin: CJI96_0003588, CJI96_0004419.
* 1-Phosphatidyl-1D-myo-inositol 3-phosphate => 1-Phosphatidyl-1D-myo-inositol 3,5-bisphosphate. ATP + 1-Phosphatidyl-1D-myo-inositol 3-phosphate <=> ADP + 1-Phosphatidyl-1D-myo-inositol 3,5-bisphosphate (R05802, EC 2.7.1.150). Catalysed by 1-phosphatidylinositol-3-phosphate 5-kinase: CJI96_0002854.
* 1-Phosphatidyl-1D-myo-inositol 3,5-bisphosphate => 1-Phosphatidyl-1D-myo-inositol 5-phosphate. 1-Phosphatidyl-1D-myo-inositol 3,5-bisphosphate + H2O <=> 1-Phosphatidyl-1D-myo-inositol 5-phosphate + Orthophosphate (R10928, EC 3.1.3.95). Catalysed by myotubularin-related protein 6/7/8: CJI96_0004432.
* Phosphatidylinositol-3,4,5-trisphosphate => 1-Phosphatidyl-1D-myo-inositol 3,4-bisphosphate. Phosphatidylinositol-3,4,5-trisphosphate + H2O <=> 1-Phosphatidyl-1D-myo-inositol 3,4-bisphosphate + Orthophosphate (R09827, EC 3.1.3.36). Catalysed by synaptojanin: CJI96_0003588, CJI96_0004419.
* 1-Phosphatidyl-1D-myo-inositol 3,5-bisphosphate => 1-Phosphatidyl-1D-myo-inositol 3-phosphate. 1-Phosphatidyl-1D-myo-inositol 3,5-bisphosphate + H2O <=> 1-Phosphatidyl-1D-myo-inositol 3-phosphate + Orthophosphate (R12124, EC 3.1.3.-). Catalysed by phosphatidylinositol 3,5-bisphosphate 5-phosphatase: CJI96_0005262.
* 1-Phosphatidyl-1D-myo-inositol 4-phosphate => 1-Phosphatidyl-D-myo-inositol. 1-Phosphatidyl-1D-myo-inositol 4-phosphate + H2O <=> 1-Phosphatidyl-D-myo-inositol + Orthophosphate (R11680, EC 3.1.3.-). Catalysed by phosphatidylinositol 4-phosphatase: CJI96_0002436.
* D-myo-Inositol 1,4,5-trisphosphate => 1D-myo-Inositol 1,4,5,6-tetrakisphosphate. ATP + D-myo-Inositol 1,4,5-trisphosphate <=> ADP + 1D-myo-Inositol 1,4,5,6-tetrakisphosphate (R05800, EC 2.7.1.151). Catalysed by inositol-polyphosphate multikinase: CJI96_0004955.
* 1D-myo-Inositol 1,4,5,6-tetrakisphosphate => 1D-myo-Inositol 1,3,4,5,6-pentakisphosphate. ATP + 1D-myo-Inositol 1,4,5,6-tetrakisphosphate <=> ADP + 1D-myo-Inositol 1,3,4,5,6-pentakisphosphate (R05801, EC 2.7.1.151). Catalysed by inositol-polyphosphate multikinase: CJI96_0004955.
* Phytic acid => 1-Diphosinositol pentakisphosphate. ATP + Phytic acid <=> ADP + 1-Diphosinositol pentakisphosphate (R05799, EC 2.7.4.24). Catalysed by inositol-hexakisphosphate/diphosphoinositol-pentakisphosphate 1-kinase: CJI96_0001345.
* 1-Diphosinositol pentakisphosphate => 1D-myo-Inositol 1,5-bis(diphosphate) 2,3,4,6-tetrakisphosphate. ATP + 1-Diphosinositol pentakisphosphate <=> ADP + 1D-myo-Inositol 1,5-bis(diphosphate) 2,3,4,6-tetrakisphosphate (R10548, EC 2.7.4.21). Catalysed by inositol-hexakisphosphate 5-kinase: CJI96_0001625.
* Phytic acid => 5-PP-InsP5. ATP + Phytic acid <=> ADP + 5-PP-InsP5 (R09087, EC 2.7.4.21). Catalysed by inositol-hexakisphosphate 5-kinase: CJI96_0001625.
* 5-PP-InsP5 => 1D-myo-Inositol 1,5-bis(diphosphate) 2,3,4,6-tetrakisphosphate. ATP + 5-PP-InsP5 <=> ADP + 1D-myo-Inositol 1,5-bis(diphosphate) 2,3,4,6-tetrakisphosphate (R08964, EC 2.7.4.24). Catalysed by inositol-hexakisphosphate/diphosphoinositol-pentakisphosphate 1-kinase: CJI96_0001345.
* D-Glucose 6-phosphate <=> 1D-myo-Inositol 3-phosphate (R07324, EC 5.5.1.4). Catalysed by myo-inositol-1-phosphate synthase: CJI96_0000604.

Name of this pathway: Inositol phosphate metabolism - Candidozyma auris
KEGG pathway caur00562
Class: Metabolism > Carbohydrate metabolism
